Organism: Allobosea vaviloviae. Proteins placed by automatic annotation (unreviewed entries).

Sub-pathway: L-leucine from 3-methyl-2-oxobutanoate
Step 1 of 4: 2-isopropylmalate synthase (EC 2.3.3.13). Genes: leuA (AE618_00790, A0A0N0MDV6), leuA (BHK69_24715, A0A1D7U793)
  3-methyl-2-oxobutanoate + acetyl-CoA + H2O = (2S)-2-isopropylmalate + CoA + H(+) [RHEA:21524]
Step 2 of 4: 3-isopropylmalate dehydratase (EC 4.2.1.33). Genes: leuC (AE618_02450, A0A0N0MCW8), leuD (AE618_02430, A0A0N0MCX3), leuC (BHK69_26510, A0A1D7U812), leuD (BHK69_26540, A0A1D7U823), BHK69_28845 (A0A1D7U959), leuC (BHK69_28850, A0A1D7UC04)
  (2R,3S)-3-isopropylmalate = (2S)-2-isopropylmalate [RHEA:32287]
Step 3 of 4: 3-isopropylmalate dehydrogenase (EC 1.1.1.85). Genes: leuB (AE618_20165, A0A0N1F4H2), leuB (BHK69_26290, A0A1D7U7Y5)
  (2R,3S)-3-isopropylmalate + NAD(+) = 4-methyl-2-oxopentanoate + CO2 + NADH [RHEA:32271]
Step 4 of 4: branched-chain-amino-acid transaminase (EC 2.6.1.42). Genes: ilvE (BHK69_26780, A0A1D7U8A3)
  L-leucine + 2-oxoglutarate = 4-methyl-2-oxopentanoate + L-glutamate [RHEA:18321]
  L-valine + 2-oxoglutarate = 3-methyl-2-oxobutanoate + L-glutamate [RHEA:24813]
  L-isoleucine + 2-oxoglutarate = (S)-3-methyl-2-oxopentanoate + L-glutamate [RHEA:24801]
Step 4 of 4: branched-chain-amino-acid transaminase (EC 2.6.1.42). Genes: ilvE (AE618_14835, A0A0N1FDV3)
  L-valine + 2-oxoglutarate = 3-methyl-2-oxobutanoate + L-glutamate [RHEA:24813]
  L-isoleucine + 2-oxoglutarate = (S)-3-methyl-2-oxopentanoate + L-glutamate [RHEA:24801]
  L-leucine + 2-oxoglutarate = 4-methyl-2-oxopentanoate + L-glutamate [RHEA:18321]

Pathway: L-leucine biosynthesis (amino-acid biosynthesis) in Allobosea vaviloviae.
